Organism: Zea mays
Source: MapMan bin assignment (PLAZA 5.0)

Genes assigned to this bin (1):
- LOC100276869 (uncharacterized LOC100276869)

MapMan bin: RNA biosynthesis > RNA polymerase II-dependent transcription > transcription co-activation > SAGA complex > DUB histone deubiquitinating module > component SGF11
Identifier: 15.3.4.3.2.1
Parent bin: RNA biosynthesis > RNA polymerase II-dependent transcription > transcription co-activation > SAGA complex > DUB histone deubiquitinating module
